OTUD4: predicted functional interactions
Reactome functional interaction network. Organism: Homo sapiens.

- OTUD4 has a predicted functional interaction (classifier score) with AGBL1 (0.91), ANKRD17 (0.91), BAP1 (0.91), MAVS (0.91), OTUD3 (0.93).